Organism: Mus musculus (translated from human by orthology)
Evidence: text mining, prediction, high-throughput screens or automatic expansion of pathway diagrams; not curated as such by hand

Text-mined or predicted regulation:
- E2f4 (Transcription factor E2F4) regulates transcription of [this gene product] [ENCODE-proximal, HTRIdb, PAZAR, DoRothEA confidence D; PMID 17531812]
- Transcription factors without a cited paper, each regulates transcription of [this gene product]: Ctcf, Egr1, Ets1, Fos, Gata3, Hnf4a, Spi1, Stat1, Tfap2c [PAZAR, DoRothEA confidence D]; Esr2, Nfya, Rfx5, Srf [ReMap, DoRothEA confidence D]; Nrf1 [ENCODE-proximal]

Target: Oard1
Identifier: Q8R5F3
Protein name: ADP-ribose glycohydrolase OARD1